A KEGG organism pathway
Organism: Snodgrassella alvi (Prokaryotes > Bacteria > Betaproteobacteria > Snodgrassella)
Derived from the reference map by orthology, which does not show that the pathway is active here.
Only part of this genome's gene assignments is listed here.

Reaction sequence 1:
1) Pyruvate + Thiamin diphosphate => 2-(alpha-Hydroxyethyl)thiamine diphosphate. Pyruvate + Thiamin diphosphate <=> 2-(alpha-Hydroxyethyl)thiamine diphosphate + CO2 (R00014, EC 1.2.4.1). Catalysed by pyruvate dehydrogenase E1 component: SALWKB2_0787.
2) 2-(alpha-Hydroxyethyl)thiamine diphosphate + Enzyme N6-(lipoyl)lysine <=> [Dihydrolipoyllysine-residue acetyltransferase] S-acetyldihydrolipoyllysine + Thiamin diphosphate (R03270, EC 1.2.4.1). Catalysed by pyruvate dehydrogenase E1 component: SALWKB2_0787.
3) [Dihydrolipoyllysine-residue acetyltransferase] S-acetyldihydrolipoyllysine <=> Acetyl-CoA + Enzyme N6-(dihydrolipoyl)lysine. Acetyl-CoA + Enzyme N6-(dihydrolipoyl)lysine <=> CoA + [Dihydrolipoyllysine-residue acetyltransferase] S-acetyldihydrolipoyllysine (R02569, EC 2.3.1.12). Catalysed by pyruvate dehydrogenase E2 component (dihydrolipoyllysine-residue acetyltransferase): SALWKB2_0788.
Alternative to steps 1-3: Pyruvate => Acetyl-CoA. Pyruvate + CoA + NAD+ <=> Acetyl-CoA + CO2 + NADH + H+ (R00209, EC 1.2.1.104). Catalysed by pyruvate dehydrogenase E1 component: SALWKB2_0787; dihydrolipoyl dehydrogenase: SALWKB2_0789, SALWKB2_1291; pyruvate dehydrogenase E2 component (dihydrolipoyllysine-residue acetyltransferase): SALWKB2_0788.
4) Enzyme N6-(dihydrolipoyl)lysine <=> Enzyme N6-(lipoyl)lysine. Enzyme N6-(dihydrolipoyl)lysine + NAD+ <=> Enzyme N6-(lipoyl)lysine + NADH + H+ (R07618, EC 1.8.1.4). Catalysed by dihydrolipoyl dehydrogenase: SALWKB2_0789, SALWKB2_1291.

Reaction sequence 2:
1) Acetyl-CoA <=> Acetyl phosphate. Acetyl-CoA + Orthophosphate <=> CoA + Acetyl phosphate (R00230, EC 2.3.1.8). Catalysed by phosphate acetyltransferase: SALWKB2_2052.
2) Acetyl phosphate <=> Acetate. ATP + Acetate <=> ADP + Acetyl phosphate (R00315, EC 2.7.2.1). Catalysed by acetate kinase: SALWKB2_1342.

Reaction sequence 3:
1) Phosphoenolpyruvate + CO2 => Oxaloacetate. Orthophosphate + Oxaloacetate <=> H2O + Phosphoenolpyruvate + CO2 (R00345, EC 4.1.1.31). Catalysed by phosphoenolpyruvate carboxylase: SALWKB2_0198.
2) Oxaloacetate <=> (S)-Malate. (S)-Malate + NAD+ <=> Oxaloacetate + NADH + H+ (R00342, EC 1.1.1.37). Catalysed by malate dehydrogenase: SALWKB2_1301.

Further reactions:
(S)-Malate <=> Pyruvate + CO2. (S)-Malate + NADP+ <=> Pyruvate + CO2 + NADPH + H+ (R00216, EC 1.1.1.40). Catalysed by malate dehydrogenase (oxaloacetate-decarboxylating)(NADP+): SALWKB2_0748.
Pyruvate <=> Phosphoenolpyruvate. ATP + Pyruvate + H2O <=> AMP + Phosphoenolpyruvate + Orthophosphate (R00199, EC 2.7.9.2). Catalysed by pyruvate, water dikinase: SALWKB2_1047.
Acetyl-CoA => Acetoacetyl-CoA. 2 Acetyl-CoA <=> CoA + Acetoacetyl-CoA (R00238, EC 2.3.1.9). Catalysed by acetyl-CoA C-acetyltransferase: SALWKB2_0337, SALWKB2_1752.
Pyruvate => Acetate. Pyruvate + Ubiquinone + H2O <=> Acetate + Ubiquinol + CO2 (R03145, EC 1.2.5.1). Catalysed by pyruvate dehydrogenase (quinone): SALWKB2_0754.
Acetate <=> Acetyl-CoA. Succinyl-CoA + Acetate <=> Acetyl-CoA + Succinate (R10343, EC 2.8.3.18). Catalysed by succinyl-CoA:acetate CoA-transferase: SALWKB2_0599.
Acetyl-CoA => Malonyl-CoA. ATP + Acetyl-CoA + HCO3- <=> ADP + Orthophosphate + Malonyl-CoA (R00742, EC 6.4.1.2). Catalysed by acetyl-CoA carboxylase, biotin carboxylase subunit: SALWKB2_1615; acetyl-CoA carboxylase carboxyl transferase subunit alpha: SALWKB2_1582; acetyl-CoA carboxylase carboxyl transferase subunit beta: SALWKB2_1811; acetyl-CoA carboxylase biotin carboxyl carrier protein: SALWKB2_1614.
Acetyl-CoA => alpha-Isopropylmalate. alpha-Isopropylmalate + CoA <=> Acetyl-CoA + 3-Methyl-2-oxobutanoic acid + H2O (R01213, EC 2.3.3.13). Catalysed by 2-isopropylmalate synthase: SALWKB2_0444.
Pyruvate <=> (R)-Lactate. (R)-Lactate + Quinone <=> Pyruvate + Hydroquinone (R11591, EC 1.1.5.12). Catalysed by D-lactate dehydrogenase (quinone): SALWKB2_2209.
(R)-Lactate <=> Pyruvate. (R)-Lactate + NAD+ <=> Pyruvate + NADH + H+ (R00704, EC 1.1.1.28). Catalysed by D-lactate dehydrogenase (quinone): SALWKB2_2209.
(S)-Malate <=> Fumarate. (S)-Malate <=> Fumarate + H2O (R01082, EC 4.2.1.2). Catalysed by fumarate hydratase, class II: SALWKB2_0877.
(S)-Malate <=> Oxaloacetate. (S)-Malate + FAD <=> Oxaloacetate + FADH2 (R01257, EC 1.1.5.4). Catalysed by malate dehydrogenase (quinone): SALWKB2_0370.
(S)-Lactate => Pyruvate. (S)-Lactate + 2 Ferricytochrome c <=> Pyruvate + 2 Ferrocytochrome c + 2 H+ (R00196, EC 1.1.2.3). Catalysed by L-lactate dehydrogenase (cytochrome): SALWKB2_0307.
(S)-Lactate <=> Pyruvate. (S)-Lactate + NAD+ <=> Pyruvate + NADH + H+ (R00703, EC 1.1.1.27). Catalysed by L-lactate dehydrogenase: SALWKB2_2218.
Ethanol <=> Acetaldehyde. Ethanol + NAD+ <=> Acetaldehyde + NADH + H+ (R00754, EC 1.1.1.1). Catalysed by S-(hydroxymethyl)glutathione dehydrogenase / alcohol dehydrogenase: SALWKB2_2103; alcohol dehydrogenase, propanol-preferring: SALWKB2_0534, SALWKB2_0677.
(R)-S-Lactoylglutathione => (R)-Lactate. (R)-S-Lactoylglutathione + H2O <=> Glutathione + (R)-Lactate (R01736, EC 3.1.2.6). Catalysed by hydroxyacylglutathione hydrolase: SALWKB2_0762, SALWKB2_2130.
(R)-S-Lactoylglutathione <=> Methylglyoxal. (R)-S-Lactoylglutathione <=> Glutathione + Methylglyoxal (R02530, EC 4.4.1.5). Catalysed by lactoylglutathione lyase: SALWKB2_1611.

The pathway described above: Pyruvate metabolism - Snodgrassella alvi
KEGG pathway salv00620
Class: Metabolism > Carbohydrate metabolism

Modules complete in this genome:
Phosphate acetyltransferase-acetate kinase pathway, acetyl-CoA => acetate (M00579)
CAM (Crassulacean acid metabolism), dark (M00168)
Pyruvate oxidation, pyruvate => acetyl-CoA (M00307)
